Clusters of the STRING functional association network
Organism: Bacillus cytotoxicus NVH 391-98
Each line gives the genes, then the name.

ABS20550.1, ABS20551.1, ABS21089.1, ABS21309.1, ABS21310.1, ABS21311.1, ABS21312.1, ABS21313.1, ABS21355.1, ABS22210.1, ABS22415.1, ABS22416.1, ABS22417.1, ABS22418.1, ABS22419.1, ABS22420.1, ABS22421.1, ABS22433.1, ABS22532.1, ABS22533.1, ABS22534.1, ABS22542.1, ABS22599.1, ABS22600.1, ABS22601.1, ABS22614.1, ABS22682.1, ABS23392.1, ABS23593.1, ABS23594.1, ABS23595.1, ABS23596.1, ABS23655.1 -> Mixed, incl. Transposition, and Reverse transcriptase domain
ABS20550.1, ABS20551.1, ABS21355.1, ABS22210.1, ABS22417.1, ABS22418.1, ABS22419.1, ABS22420.1, ABS22421.1, ABS22532.1, ABS22533.1, ABS22534.1, ABS22542.1, ABS22599.1, ABS22600.1, ABS22601.1, ABS22682.1, ABS23655.1 -> Mixed, incl. Transposition, and DDE transposase sub-family
ABS21355.1, ABS22417.1, ABS22418.1, ABS22419.1, ABS22420.1, ABS22421.1, ABS22532.1, ABS22533.1, ABS22534.1, ABS22542.1 -> Mixed, incl. Putative ATPase subunit of terminase (gpP-like), and DDE transposase sub-family
ABS21355.1, ABS22532.1, ABS22533.1, ABS22534.1, ABS22542.1 -> Integrase, catalytic core, and Transposase, mutator type
ABS22417.1, ABS22418.1, ABS22419.1, ABS22420.1, ABS22421.1 -> Mixed, incl. Protein of unknown function (DUF1430), and Putative ATPase subunit of terminase (gpP-like)
ABS20550.1, ABS20551.1, ABS22210.1, ABS22601.1, ABS22682.1, ABS23655.1 -> Helix-turn-helix domain, and Toxin-antitoxin complex
ABS21089.1, ABS21309.1, ABS21310.1, ABS21311.1, ABS21312.1, ABS21313.1, ABS22415.1, ABS22416.1, ABS22433.1, ABS22614.1, ABS23392.1, ABS23593.1, ABS23594.1, ABS23595.1, ABS23596.1 -> Mixed, incl. Transposase IS204/IS1001/IS1096/IS1165, DDE domain, and Transposase IS204/IS1001/IS1096/IS1165, zinc-finger
ABS21089.1, ABS21313.1, ABS22614.1, ABS23593.1, ABS23594.1, ABS23595.1, ABS23596.1 -> Transposase IS204/IS1001/IS1096/IS1165, DDE domain, and Transposase IS204/IS1001/IS1096/IS1165, zinc-finger
ABS21092.1, cas2, ABS22295.1, ABS22296.1, ABS22297.1, ABS22298.1, ABS22299.1, ABS22300.1, ABS22313.1, ABS23069.1, ABS23973.1, ABS23974.1, ABS23978.1, ABS23979.1, ABS24067.1, ABS24068.1, ABS24123.1, ABS24124.1, ABS24151.1, ABS24152.1 -> Mixed, incl. Response to virus, and Sigma factor
ABS21092.1, cas2, ABS22295.1, ABS22296.1, ABS22297.1, ABS22298.1, ABS22299.1, ABS22300.1, ABS22313.1, ABS23069.1, ABS24067.1, ABS24068.1 -> Response to virus, and Phosphotransferase system, EIIC
ABS22296.1, ABS22297.1, ABS22298.1, ABS22299.1, ABS22300.1 -> Response to virus
ABS23973.1, ABS23974.1, ABS23978.1, ABS23979.1, ABS24123.1, ABS24124.1, ABS24151.1, ABS24152.1 -> Mixed, incl. RNA polymerase sigma-70 like, and Ami_3
ABS20570.1, ABS20670.1, prsA-2, ABS21214.1, ABS21215.1, ABS21860.1, ABS21861.1, ABS21862.1, racA, ABS21985.1, ABS22395.1, ABS22396.1, ABS22398.1, ABS22399.1, ABS22400.1, ABS22401.1, ABS23133.1, ABS23134.1, ABS23135.1, ABS23136.1, ABS23137.1, ABS23237.1, ABS23525.1, ABS23810.1, ABS23811.1, ABS23812.1 -> Mixed, incl. Domain of unknown function DUF2179, and CNNM, transmembrane domain
ABS20570.1, prsA-2, ABS21214.1, ABS21215.1, ABS21860.1, ABS21861.1, ABS21862.1, ABS22395.1, ABS22396.1, ABS22398.1, ABS22399.1, ABS22400.1, ABS22401.1, ABS23237.1, ABS23525.1, ABS23810.1, ABS23811.1, ABS23812.1 -> Mixed, incl. Domain of unknown function DUF2179, and CBS domain
ABS22395.1, ABS22396.1, ABS22398.1, ABS22399.1, ABS22400.1, ABS22401.1 -> Mixed, incl. Domain of unknown function DUF2179, and ATPase regulator activity
coaX, ABS22263.1, ABS22757.1, coaD, ABS22867.1 -> Coenzyme A metabolic process
ABS20570.1, prsA-2, ABS21214.1, ABS21215.1, ABS23237.1, ABS23525.1 -> Uncharacterised membrane protein YitT, and Foldase protein PrsA
ABS20670.1, ABS23133.1, ABS23134.1, ABS23135.1, ABS23136.1, ABS23137.1 -> Small Multidrug Resistance protein, and Periplasmic binding protein/LacI sugar binding domain
ABS20778.1, ABS20779.1, ABS20978.1, ABS20979.1, ABS20981.1, ABS21120.1, ABS21379.1, ABS22434.1, ABS22435.1, ABS22488.1, ABS23597.1, ABS23625.1, ABS23626.1 -> Mostly uncharacterized, incl. Short chain dehydrogenase, and DeoR C terminal sensor domain
ABS20778.1, ABS20779.1, ABS20981.1, ABS21379.1, ABS22435.1, ABS22488.1 -> Mixed, incl. DeoR C terminal sensor domain, and Putative manganese efflux pump
ABS22815.1, ABS22816.1, ABS22817.1, ABS22818.1, ABS22819.1, ABS22820.1, ABS22821.1, ABS22822.1, ABS22823.1, ABS22824.1, ABS22825.1, ABS22826.1, ABS22827.1, ABS22828.1, ABS22829.1, ABS22830.1, ABS22831.1, ABS22832.1, ABS22833.1, ABS22834.1, ABS22835.1, ABS22836.1, ABS22837.1, ABS22838.1, ABS23162.1, ABS23163.1, ABS23164.1, ABS23165.1, ABS23166.1, ABS23167.1, ABS23168.1, ABS23169.1, ABS23170.1, ABS23171.1, ABS23172.1, ABS23173.1, ABS23174.1, ABS23175.1, ABS23176.1, ABS23177.1, ABS23178.1, ABS23179.1 -> Mostly uncharacterized, incl. Phage tail protein, and Chaperone of endosialidase
ABS22815.1, ABS22816.1, ABS22817.1, ABS22818.1, ABS22819.1, ABS22820.1, ABS22821.1, ABS22822.1, ABS22823.1, ABS22824.1, ABS22825.1, ABS22826.1, ABS22827.1, ABS22828.1, ABS22829.1, ABS22830.1, ABS22831.1, ABS22832.1, ABS22833.1, ABS22834.1, ABS22835.1, ABS22836.1, ABS22837.1, ABS22838.1 -> Mostly uncharacterized, incl. Host cell, and Amidase activity
ABS22815.1, ABS22816.1, ABS22817.1, ABS22818.1, ABS22819.1, ABS22820.1, ABS22821.1, ABS22822.1, ABS22823.1, ABS22824.1, ABS22825.1, ABS22826.1, ABS22827.1, ABS22828.1, ABS22829.1, ABS22830.1, ABS22831.1, ABS22832.1 -> Mostly uncharacterized, incl. Host cell, and Amidase activity
ABS22822.1, ABS22823.1, ABS22824.1, ABS22825.1, ABS22826.1, ABS22827.1, ABS22828.1, ABS22829.1, ABS22830.1, ABS22831.1, ABS22832.1 -> Mostly uncharacterized, incl. Host cell, and Phage gp6-like head-tail connector protein
ABS22827.1, ABS22828.1, ABS22829.1, ABS22830.1, ABS22831.1, ABS22832.1 -> Mixed, incl. Host cell, and HNH nuclease
tilS, ABS20434.1, ftsH, hslO, trpE, ABS20440.1, ABS20441.1, ABS20442.1, ABS20443.1, ABS20444.1, ABS20445.1, ABS20446.1, ABS21299.1, folE, ABS22697.1, ABS23041.1, ABS23042.1, ribBA, ribH, nrdR -> Mixed, incl. Riboflavin metabolism, and Tetrahydrofolate biosynthetic process
ABS22822.1, ABS22823.1, ABS22824.1, ABS22825.1, ABS22826.1 -> Mixed, incl. Phage gp6-like head-tail connector protein, and Innate Immune System
tilS, ABS20434.1, ftsH, hslO, trpE, ABS20440.1, ABS20441.1, ABS20442.1, ABS20443.1, ABS20444.1, ABS20445.1, ABS20446.1, folE -> Mixed, incl. Tetrahydrofolate biosynthetic process, and IMP salvage
ABS22815.1, ABS22816.1, ABS22817.1, ABS22818.1, ABS22819.1, ABS22820.1 -> Mixed, incl. Amidase activity, and Phage tail protein
ABS22833.1, ABS22834.1, ABS22835.1, ABS22836.1, ABS22837.1, ABS22838.1 -> Mostly uncharacterized, incl. Putative autolysin regulatory protein ArpU-like
trpE, ABS20440.1, ABS20441.1, ABS20442.1, ABS20443.1, ABS20444.1, folE -> Tetrahydrofolate biosynthetic process, and Peptidase C26
ABS23162.1, ABS23163.1, ABS23164.1, ABS23165.1, ABS23166.1, ABS23167.1, ABS23168.1, ABS23169.1, ABS23170.1, ABS23171.1, ABS23172.1, ABS23173.1, ABS23174.1, ABS23175.1, ABS23176.1, ABS23177.1, ABS23178.1, ABS23179.1 -> Mostly uncharacterized, incl. Portal protein, and Phage tail protein
ABS23169.1, ABS23170.1, ABS23171.1, ABS23172.1, ABS23173.1, ABS23174.1, ABS23175.1, ABS23176.1, ABS23177.1, ABS23178.1, ABS23179.1 -> Mostly uncharacterized, incl. Portal protein, and GTPase regulator activity
ABS23174.1, ABS23175.1, ABS23176.1, ABS23177.1, ABS23178.1, ABS23179.1 -> Mixed, incl. Portal protein, and GTPase regulator activity
ABS23169.1, ABS23170.1, ABS23171.1, ABS23172.1, ABS23173.1 -> Mixed, incl. Phage gp6-like head-tail connector protein, and Nucleotide catabolic process
ABS23162.1, ABS23163.1, ABS23164.1, ABS23165.1, ABS23166.1, ABS23167.1 -> Mixed, incl. Phage tail protein, and Chaperone of endosialidase
ABS20773.1, ABS20774.1, ABS20775.1, ABS20835.1, ABS20836.1, ABS21081.1, ABS21082.1, ABS21998.1, ABS23201.1, ABS24154.1, ABS24155.1, ABS24156.1, ABS24157.1, ABS24158.1, ABS24159.1, ABS24161.1, ABS24162.1, ABS24163.1, ABS24171.1, ABS24172.1, ABS24173.1, ABS24177.1, ABS24178.1, ABS24179.1 -> Mixed, incl. DNA strand exchange activity, and DNA-methyltransferase activity
ABS20773.1, ABS20774.1, ABS20775.1, ABS20835.1, ABS20836.1, ABS21081.1, ABS21082.1, ABS21998.1, ABS23201.1, ABS24173.1, ABS24177.1, ABS24178.1, ABS24179.1 -> Resolvase, N terminal domain, and Sigma-70, region 4
ABS20773.1, ABS20774.1, ABS20775.1, ABS21998.1, ABS23201.1, ABS24173.1 -> Resolvase, N terminal domain, and Sigma-70, region 4
ABS24154.1, ABS24155.1, ABS24156.1, ABS24157.1, ABS24158.1, ABS24159.1 -> DNA strand exchange activity, and Bacteriocin metabolic process
